# Galactose metabolism - Thermoanaerobacter mathranii
KEGG pathway tmt00052
Organism: Thermoanaerobacter mathranii (Prokaryotes > Bacteria > Clostridia > Thermoanaerobacter)
The steps and any description are KEGG's general ones. This genome's genes are matched to them by orthology.
Class: Metabolism > Carbohydrate metabolism

Galactose degradation, Leloir pathway, galactose => alpha-D-glucose-1P (module M00632, complete in this genome)
1) D-Galactose <=> alpha-D-Galactose (R10619, EC 5.1.3.3). Catalysed by aldose 1-epimerase: Tmath_1696.
2) alpha-D-Galactose => alpha-D-Galactose 1-phosphate. ATP + alpha-D-Galactose <=> ADP + alpha-D-Galactose 1-phosphate (R01092, EC 2.7.1.6). Catalysed by galactokinase: Tmath_1712.
3) alpha-D-Galactose 1-phosphate + UDP-glucose <=> UDP-alpha-D-galactose + D-Glucose 1-phosphate. UDP-glucose + alpha-D-Galactose 1-phosphate <=> D-Glucose 1-phosphate + UDP-alpha-D-galactose (R00955, EC 2.7.7.12). Catalysed by UDPglucose--hexose-1-phosphate uridylyltransferase: Tmath_0315, Tmath_1713.
4) UDP-alpha-D-galactose <=> UDP-glucose. UDP-glucose <=> UDP-alpha-D-galactose (R00291, EC 5.1.3.2). Catalysed by UDP-glucose 4-epimerase: Tmath_1711.

Further reactions
- D-Galactonate => 2-Dehydro-3-deoxy-D-galactonate. D-Galactonate <=> 2-Dehydro-3-deoxy-D-galactonate + H2O (R03033, EC 4.2.1.6). Catalysed by galactonate dehydratase: Tmath_0217.
- D-Tagatose 6-phosphate <=> D-Tagatose 1,6-bisphosphate. D-Tagatose 6-phosphate + ATP <=> D-Tagatose 1,6-bisphosphate + ADP (R03236, EC 2.7.1.11). Catalysed by 6-phosphofructokinase 1: Tmath_1620.
- D-Tagatose 6-phosphate <=> D-Tagatose 1,6-bisphosphate. CTP + D-Tagatose 6-phosphate <=> CDP + D-Tagatose 1,6-bisphosphate (R03237, EC 2.7.1.11). Catalysed by 6-phosphofructokinase 1: Tmath_1620.
- D-Tagatose 6-phosphate <=> D-Tagatose 1,6-bisphosphate. UTP + D-Tagatose 6-phosphate <=> UDP + D-Tagatose 1,6-bisphosphate (R03238, EC 2.7.1.11). Catalysed by 6-phosphofructokinase 1: Tmath_1620.
- D-Tagatose 6-phosphate <=> D-Tagatose 1,6-bisphosphate. ITP + D-Tagatose 6-phosphate <=> IDP + D-Tagatose 1,6-bisphosphate (R03239, EC 2.7.1.11). Catalysed by 6-phosphofructokinase 1: Tmath_1620.
- Galactitol => Galactitol 1-phosphate. Galactitol + Protein N(pi)-phospho-L-histidine <=> Galactitol 1-phosphate + Protein histidine (R05570, EC 2.7.1.200). Catalysed by galactitol PTS system EIIA component: Tmath_0211; galactitol PTS system EIIB component: Tmath_0212; galactitol PTS system EIIC component: Tmath_0213.
- D-Galactose <=> D-Tagatose (R13545, EC 5.3.1.4). Catalysed by L-arabinose isomerase: Tmath_1687.
- Lactose => alpha-D-Glucose + D-Galactose. Lactose + H2O <=> alpha-D-Glucose + D-Galactose (R01678, EC 3.2.1.23). Catalysed by beta-galactosidase: Tmath_0246, Tmath_1704.
- alpha-D-Glucose <=> alpha-D-Glucose 6-phosphate. ATP + alpha-D-Glucose <=> ADP + alpha-D-Glucose 6-phosphate (R01786, EC 2.7.1.2). Catalysed by glucokinase: Tmath_0139, Tmath_1742.
- Galactan => D-Galactose. Galactan + H2O <=> D-Galactose + Galactan (R01105, EC 3.2.1.23). Catalysed by beta-galactosidase: Tmath_0246, Tmath_1704.
- alpha-D-Galactosyl-(1->3)-1D-myo-inositol <=> D-Galactose + myo-Inositol. alpha-D-Galactosyl-(1->3)-1D-myo-inositol + H2O <=> myo-Inositol + D-Galactose (R01194, EC 3.2.1.22). Catalysed by alpha-galactosidase: Tmath_1705.
- Raffinose => Sucrose. Raffinose + H2O <=> D-Galactose + Sucrose (R01103, EC 3.2.1.22). Catalysed by alpha-galactosidase: Tmath_1705.
- Sucrose => D-Glucose + D-Fructose. Sucrose + H2O <=> D-Fructose + D-Glucose (R00801, EC 3.2.1.10, 3.2.1.20, 3.2.1.26). Catalysed by oligo-1,6-glucosidase: Tmath_0505; alpha-glucosidase: Tmath_0006, Tmath_1715; beta-fructofuranosidase: Tmath_1673.
- Raffinose => Melibiose. Raffinose + H2O <=> Melibiose + D-Fructose (R02410, EC 3.2.1.26). Catalysed by beta-fructofuranosidase: Tmath_1673.
- Melibiose => D-Galactose + D-Glucose. Melibiose + H2O <=> D-Galactose + D-Glucose (R01101, EC 3.2.1.22). Catalysed by alpha-galactosidase: Tmath_1705.
- Stachyose => D-Galactose + Raffinose. Stachyose + H2O <=> Raffinose + D-Galactose (R03634, EC 3.2.1.22). Catalysed by alpha-galactosidase: Tmath_1705.
- Stachyose => D-Gal alpha 1->6D-Gal alpha 1->6D-Glucose. Stachyose + H2O <=> D-Gal alpha 1->6D-Gal alpha 1->6D-Glucose + D-Fructose (R03635, EC 3.2.1.26). Catalysed by beta-fructofuranosidase: Tmath_1673.
- D-Gal alpha 1->6D-Gal alpha 1->6D-Glucose => Melibiose + D-Galactose. D-Gal alpha 1->6D-Gal alpha 1->6D-Glucose + H2O <=> D-Galactose + Melibiose (R05549, EC 3.2.1.22). Catalysed by alpha-galactosidase: Tmath_1705.
- D-Glucose 1-phosphate <=> UDP-glucose. UTP + D-Glucose 1-phosphate <=> Diphosphate + UDP-glucose (R00289, EC 2.7.7.9). Catalysed by UTP--glucose-1-phosphate uridylyltransferase: Tmath_0766, Tmath_0949.
- D-Glucose 1-phosphate <=> alpha-D-Glucose 6-phosphate (R00959, EC 5.4.2.2). Catalysed by phosphomannomutase / phosphoglucomutase: Tmath_0765.
- 3-beta-D-Galactosyl-sn-glycerol <=> Glycerol + D-Galactose. 3-beta-D-Galactosyl-sn-glycerol + H2O <=> D-Galactose + Glycerol (R01104, EC 3.2.1.22). Catalysed by alpha-galactosidase: Tmath_1705.
- Epimelibiose <=> D-Mannose + D-Galactose. Epimelibiose + H2O <=> D-Mannose + D-Galactose (R01329, EC 3.2.1.22). Catalysed by alpha-galactosidase: Tmath_1705.
- Melibiitol <=> D-Sorbitol + D-Galactose. Melibiitol + H2O <=> D-Sorbitol + D-Galactose (R02926, EC 3.2.1.22). Catalysed by alpha-galactosidase: Tmath_1705.

Modules complete in this genome
- Galactose degradation, Leloir pathway, galactose => alpha-D-glucose-1P (M00632)
- UDP-Gal biosynthesis, Gal => UDP-Gal (M00554)
